L-histidine biosynthesis in Hyunsoonleella flava

Class: Amino-acid biosynthesis. Proteins placed by automatic annotation (unreviewed entries).

Sub-pathway: L-histidine from 5-phospho-alpha-D-ribose 1-diphosphate
Step 1 of 9: ATP phosphoribosyltransferase (EC 2.4.2.17). Genes: hisG (EYD45_01370, A0A4Q9FHX2)
  1-(5-phospho-beta-D-ribosyl)-ATP + diphosphate = 5-phospho-alpha-D-ribose 1-diphosphate + ATP [RHEA:18473]
Step 3 of 9: phosphoribosyl-AMP cyclohydrolase (EC 3.5.4.19). Genes: EYD45_16595 (A0A4Q9FG05)
  1-(5-phospho-beta-D-ribosyl)-5'-AMP + H2O = 1-(5-phospho-beta-D-ribosyl)-5-[(5-phospho-beta-D-ribosylamino)methylideneamino]imidazole-4-carboxamide [RHEA:20049]
Step 3 of 9: phosphoribosyl-AMP cyclohydrolase (EC 3.5.4.19); phosphoribosyl-ATP diphosphatase (EC 3.6.1.31). Genes: hisI (EYD45_01410, A0A4Q9FLM4)
  1-(5-phospho-beta-D-ribosyl)-5'-AMP + H2O = 1-(5-phospho-beta-D-ribosyl)-5-[(5-phospho-beta-D-ribosylamino)methylideneamino]imidazole-4-carboxamide [RHEA:20049]
  1-(5-phospho-beta-D-ribosyl)-ATP + H2O = 1-(5-phospho-beta-D-ribosyl)-5'-AMP + diphosphate + H(+) [RHEA:22828]
Step 4 of 9: 1-(5-phosphoribosyl)-5-[(5-phosphoribosylamino)methylideneamino]imidazole-4-carboxamide isomerase (EC 5.3.1.16). Genes: hisA (EYD45_01395, A0A4Q9FLG5)
  1-(5-phospho-beta-D-ribosyl)-5-[(5-phospho-beta-D-ribosylamino)methylideneamino]imidazole-4-carboxamide = 5-[(5-phospho-1-deoxy-D-ribulos-1-ylimino)methylamino]-1-(5-phospho-beta-D-ribosyl)imidazole-4-carboxamide [RHEA:15469]
Step 5 of 9: imidazole glycerol-phosphate synthase (EC 4.3.2.10). Genes: hisF (EYD45_01400, A0A4Q9FHL8)
  5-[(5-phospho-1-deoxy-D-ribulos-1-ylimino)methylamino]-1-(5-phospho-beta-D-ribosyl)imidazole-4-carboxamide + L-glutamine = D-erythro-1-(imidazol-4-yl)glycerol 3-phosphate + 5-amino-1-(5-phospho-beta-D-ribosyl)imidazole-4-carboxamide + L-glutamate + H(+) [RHEA:24793]
Step 5 of 9: imidazole glycerol-phosphate synthase (EC 4.3.2.10); glutaminase (EC 3.5.1.2). Genes: hisH (EYD45_01390, A0A4V2JAG0)
  5-[(5-phospho-1-deoxy-D-ribulos-1-ylimino)methylamino]-1-(5-phospho-beta-D-ribosyl)imidazole-4-carboxamide + L-glutamine = D-erythro-1-(imidazol-4-yl)glycerol 3-phosphate + 5-amino-1-(5-phospho-beta-D-ribosyl)imidazole-4-carboxamide + L-glutamate + H(+) [RHEA:24793]
  L-glutamine + H2O = L-glutamate + NH4(+) [RHEA:15889]
Step 6 of 9: imidazoleglycerol-phosphate dehydratase (EC 4.2.1.19); histidinol-phosphatase (EC 3.1.3.15). Genes: hisB (EYD45_01385, A0A4Q9FJ06)
  D-erythro-1-(imidazol-4-yl)glycerol 3-phosphate = 3-(imidazol-4-yl)-2-oxopropyl phosphate + H2O [RHEA:11040]
  L-histidinol phosphate + H2O = L-histidinol + phosphate [RHEA:14465]
Step 7 of 9: histidinol-phosphate transaminase (EC 2.6.1.9). Genes: hisC (EYD45_01380, A0A4Q9FJR7)
  L-histidinol phosphate + 2-oxoglutarate = 3-(imidazol-4-yl)-2-oxopropyl phosphate + L-glutamate [RHEA:23744]
Step 8 of 9: histidinol-phosphatase (EC 3.1.3.15). Genes: EYD45_01885 (A0A4Q9FHU2)
  L-histidinol phosphate + H2O = L-histidinol + phosphate [RHEA:14465]
Step 9 of 9: histidinol dehydrogenase (EC 1.1.1.23). Genes: hisD (EYD45_01375, A0A4Q9FGI5)
  L-histidinol + 2 NAD(+) + H2O = L-histidine + 2 NADH + 3 H(+) [RHEA:20641]
